A KEGG organism pathway
Organism: Caminibacter pacificus (Prokaryotes > Bacteria > Campylobacterota > Caminibacter)
The steps and any description are KEGG's general ones. This genome's genes are matched to them by orthology.

Reactions:
L-Glutamate => L-Glutamyl 5-phosphate. ATP + L-Glutamate <=> ADP + L-Glutamyl 5-phosphate (R00239, EC 2.7.2.11). Catalysed by glutamate 5-kinase: proB (C6V80_01310).
L-Glutamyl 5-phosphate => L-Glutamate 5-semialdehyde. L-Glutamate 5-semialdehyde + Orthophosphate + NADP+ <=> L-Glutamyl 5-phosphate + NADPH + H+ (R03313, EC 1.2.1.41). Catalysed by glutamate-5-semialdehyde dehydrogenase: C6V80_06010.

The pathway described above: Carbapenem biosynthesis - Caminibacter pacificus
KEGG pathway cpaf00332
Class: Metabolism > Biosynthesis of other secondary metabolites
